EMBL GEMs Agrococcus jejuensis DSM 22002: Alanine and Aspartate Metabolism
Organism: Agrococcus jejuensis DSM 22002
5 reactions and 7 genes.
The model file names no subsystems; reactions are grouped by the subsystem or pathway that their identifiers have in BiGG, VMH, KEGG or MetaCyc, so a group may be only a fragment of its pathway.

1. Alanine racemase, EC 5.1.1.1
   L-Alanine ⇌ D-Alanine  (cytosol)
   Genes: WP_092501634.1 or WP_092502929.1

2. L-alanine transaminase, EC 2.6.1.2
   2-Oxoglutarate + L-Alanine ⇌ L-Glutamate + Pyruvate  (cytosol)
   Genes: WP_092503259.1

3. Aspartate transaminase, EC 2.6.1.1
   2-Oxoglutarate + L-Aspartate ⇌ L-Glutamate + Oxaloacetate  (cytosol)
   Genes: WP_092505108.1 or WP_092505608.1

4. L-aspartate oxidase, EC 1.4.3.2
   L-Aspartate + H2O + O2 → Hydrogen peroxide + Ammonium + Oxaloacetate  (cytosol)
   Genes: WP_092506350.1

5. L-aspartase, EC 4.3.1.1
   L-Aspartate → Fumarate + Ammonium  (cytosol)
   Genes: WP_092506737.1